Pavir.2KG306600 targets (part 2 of 2)
Panicum virgatum, PlantRegMap

Genes with the motif in their promoter, continued:
Pavir.5NG213300, Pavir.5NG215600, Pavir.5NG229900, Pavir.5NG232200, Pavir.5NG232700, Pavir.5NG244100, Pavir.5NG244200, Pavir.5NG247800, Pavir.5NG249100, Pavir.5NG252800, Pavir.5NG256200, Pavir.5NG256300, Pavir.5NG265100, Pavir.5NG265500, Pavir.5NG270200, Pavir.5NG272200, Pavir.5NG273200, Pavir.5NG273400, Pavir.5NG277100, Pavir.5NG280300, Pavir.5NG284500, Pavir.5NG293100, Pavir.5NG298200, Pavir.5NG298800, Pavir.5NG304500,
Pavir.5NG305800, Pavir.5NG308300, Pavir.5NG312600, Pavir.5NG315200, Pavir.5NG315400, Pavir.5NG316400, Pavir.5NG321100, Pavir.5NG324500, Pavir.5NG332100, Pavir.5NG337800, Pavir.5NG342000, Pavir.5NG343200, Pavir.5NG344100, Pavir.5NG344500, Pavir.5NG345200, Pavir.5NG347100, Pavir.5NG348100, Pavir.5NG349400, Pavir.5NG353400, Pavir.5NG356500, Pavir.5NG358000, Pavir.5NG362700, Pavir.5NG363500, Pavir.5NG367500, Pavir.5NG367700,
Pavir.5NG368100, Pavir.5NG374600, Pavir.5NG380200, Pavir.5NG383700, Pavir.5NG395000, Pavir.5NG396200, Pavir.5NG397800, Pavir.5NG408400, Pavir.5NG414200, Pavir.5NG428500, Pavir.5NG429400, Pavir.5NG436300, Pavir.5NG437100, Pavir.5NG453700, Pavir.5NG454300, Pavir.5NG455400, Pavir.5NG463900, Pavir.5NG480500, Pavir.5NG480800, Pavir.5NG485000, Pavir.5NG492800, Pavir.5NG494300, Pavir.5NG495900, Pavir.5NG497500, Pavir.5NG501600,
Pavir.5NG502200, Pavir.5NG506800, Pavir.5NG508400, Pavir.5NG509800, Pavir.5NG512800, Pavir.5NG524300, Pavir.5NG529500, Pavir.5NG538200, Pavir.5NG541700, Pavir.5NG544100, Pavir.5NG546300, Pavir.5NG552500, Pavir.5NG555800, Pavir.5NG558300, Pavir.5NG562800, Pavir.5NG565700, Pavir.5NG576800, Pavir.5NG578500, Pavir.5NG585700, Pavir.5NG590300, Pavir.5NG590400, Pavir.5NG591200, Pavir.5NG592200, Pavir.5NG593900, Pavir.5NG613600,
Pavir.5NG614800, Pavir.5NG621600, Pavir.5NG630000, Pavir.5NG635600, Pavir.5NG643800, Pavir.5NG643900, Pavir.6KG006400, Pavir.6KG007000, Pavir.6KG009100, Pavir.6KG010200, Pavir.6KG010600, Pavir.6KG012200, Pavir.6KG012800, Pavir.6KG013600, Pavir.6KG018500, Pavir.6KG026800, Pavir.6KG027000, Pavir.6KG032000, Pavir.6KG038000, Pavir.6KG047700, Pavir.6KG050900, Pavir.6KG059100, Pavir.6KG065100, Pavir.6KG068600, Pavir.6KG068700,
Pavir.6KG070300, Pavir.6KG081100, Pavir.6KG081600, Pavir.6KG081700, Pavir.6KG085000, Pavir.6KG094100, Pavir.6KG096200, Pavir.6KG103900, Pavir.6KG115300, Pavir.6KG120400, Pavir.6KG126600, Pavir.6KG135300, Pavir.6KG136700, Pavir.6KG143000, Pavir.6KG145700, Pavir.6KG147600, Pavir.6KG155600, Pavir.6KG156100, Pavir.6KG161500, Pavir.6KG166000, Pavir.6KG171400, Pavir.6KG171500, Pavir.6KG171800, Pavir.6KG177100, Pavir.6KG179100,
Pavir.6KG180100, Pavir.6KG182800, Pavir.6KG187700, Pavir.6KG191600, Pavir.6KG194200, Pavir.6KG195100, Pavir.6KG197600, Pavir.6KG209400, Pavir.6KG210000, Pavir.6KG210100, Pavir.6KG219900, Pavir.6KG226100, Pavir.6KG240600, Pavir.6KG245400, Pavir.6KG245500, Pavir.6KG246500, Pavir.6KG248500, Pavir.6KG255300, Pavir.6KG256000, Pavir.6KG265300, Pavir.6KG268000, Pavir.6KG268100, Pavir.6KG270000, Pavir.6KG271000, Pavir.6KG271300,
Pavir.6KG284800, Pavir.6KG301500, Pavir.6KG305900, Pavir.6KG312700, Pavir.6KG314400, Pavir.6KG315800, Pavir.6KG317400, Pavir.6KG325400, Pavir.6KG325600, Pavir.6KG359600, Pavir.6KG360200, Pavir.6KG368700, Pavir.6KG371500, Pavir.6KG374300, Pavir.6KG382900, Pavir.6KG383200, Pavir.6KG385700, Pavir.6KG391400, Pavir.6KG394400, Pavir.6KG398500, Pavir.6KG401200, Pavir.6KG403000, Pavir.6KG404500, Pavir.6KG405200, Pavir.6KG405500,
Pavir.6KG405900, Pavir.6KG408600, Pavir.6KG414000, Pavir.6NG005300, Pavir.6NG010300, Pavir.6NG017100, Pavir.6NG022800, Pavir.6NG028900, Pavir.6NG031600, Pavir.6NG050800, Pavir.6NG054100, Pavir.6NG080000, Pavir.6NG082500, Pavir.6NG094800, Pavir.6NG095800, Pavir.6NG097800, Pavir.6NG110700, Pavir.6NG110800, Pavir.6NG116300, Pavir.6NG130000, Pavir.6NG132800, Pavir.6NG132900, Pavir.6NG133100, Pavir.6NG138600, Pavir.6NG159600,
Pavir.6NG167900, Pavir.6NG173400, Pavir.6NG180100, Pavir.6NG183600, Pavir.6NG187700, Pavir.6NG189700, Pavir.6NG190000, Pavir.6NG196200, Pavir.6NG196800, Pavir.6NG202400, Pavir.6NG205900, Pavir.6NG208800, Pavir.6NG208900, Pavir.6NG212100, Pavir.6NG217000, Pavir.6NG219000, Pavir.6NG223000, Pavir.6NG228700, Pavir.6NG232400, Pavir.6NG238600, Pavir.6NG240000, Pavir.6NG241000, Pavir.6NG248700, Pavir.6NG249900, Pavir.6NG251100,
Pavir.6NG256800, Pavir.6NG257700, Pavir.6NG257900, Pavir.6NG259900, Pavir.6NG265700, Pavir.6NG271600, Pavir.6NG275800, Pavir.6NG276400, Pavir.6NG276900, Pavir.6NG280500, Pavir.6NG283300, Pavir.6NG284300, Pavir.6NG299000, Pavir.6NG304700, Pavir.6NG310500, Pavir.6NG310600, Pavir.6NG311400, Pavir.6NG324800, Pavir.6NG331300, Pavir.6NG332300, Pavir.6NG337500, Pavir.6NG338900, Pavir.6NG339300, Pavir.6NG340800, Pavir.6NG342100,
Pavir.6NG344000, Pavir.6NG348900, Pavir.6NG350900, Pavir.6NG356200, Pavir.6NG357700, Pavir.7KG005600, Pavir.7KG015300, Pavir.7KG019500, Pavir.7KG019600, Pavir.7KG022700, Pavir.7KG024500, Pavir.7KG039900, Pavir.7KG045900, Pavir.7KG051300, Pavir.7KG063300, Pavir.7KG074900, Pavir.7KG081500, Pavir.7KG082500, Pavir.7KG082600, Pavir.7KG084300, Pavir.7KG084700, Pavir.7KG089200, Pavir.7KG104600, Pavir.7KG105000, Pavir.7KG129700,
Pavir.7KG141900, Pavir.7KG158700, Pavir.7KG169900, Pavir.7KG170200, Pavir.7KG170800, Pavir.7KG185500, Pavir.7KG193500, Pavir.7KG195500, Pavir.7KG196700, Pavir.7KG205400, Pavir.7KG205800, Pavir.7KG217800, Pavir.7KG217900, Pavir.7KG223900, Pavir.7KG227400, Pavir.7KG245200, Pavir.7KG245800, Pavir.7KG247000, Pavir.7KG248400, Pavir.7KG249900, Pavir.7KG260500, Pavir.7KG263600, Pavir.7KG272200, Pavir.7KG272300, Pavir.7KG284100,
Pavir.7KG285200, Pavir.7KG286100, Pavir.7KG288500, Pavir.7KG288600, Pavir.7KG304700, Pavir.7KG309900, Pavir.7KG315400, Pavir.7KG318900, Pavir.7KG321700, Pavir.7KG323800, Pavir.7KG325700, Pavir.7KG327700, Pavir.7KG331300, Pavir.7KG334200, Pavir.7KG334700, Pavir.7KG338300, Pavir.7KG340400, Pavir.7KG345500, Pavir.7KG349000, Pavir.7KG349300, Pavir.7KG352200, Pavir.7KG356400, Pavir.7KG357300, Pavir.7KG358700, Pavir.7KG363100,
Pavir.7KG364500, Pavir.7KG367700, Pavir.7KG381100, Pavir.7KG390300, Pavir.7KG396300, Pavir.7KG396800, Pavir.7KG400800, Pavir.7KG415100, Pavir.7KG424200, Pavir.7KG430500, Pavir.7KG433300, Pavir.7KG433600, Pavir.7KG435400, Pavir.7NG001400, Pavir.7NG004700, Pavir.7NG005400, Pavir.7NG028800, Pavir.7NG043700, Pavir.7NG048600, Pavir.7NG059100, Pavir.7NG066100, Pavir.7NG071200, Pavir.7NG074000, Pavir.7NG075800, Pavir.7NG076400,
Pavir.7NG079500, Pavir.7NG081100, Pavir.7NG082000, Pavir.7NG082400, Pavir.7NG088600, Pavir.7NG093000, Pavir.7NG097900, Pavir.7NG098000, Pavir.7NG105800, Pavir.7NG116300, Pavir.7NG117900, Pavir.7NG136400, Pavir.7NG138200, Pavir.7NG141700, Pavir.7NG143000, Pavir.7NG147200, Pavir.7NG148900, Pavir.7NG163800, Pavir.7NG188100, Pavir.7NG188200, Pavir.7NG192400, Pavir.7NG207600, Pavir.7NG222100, Pavir.7NG222700, Pavir.7NG222800,
Pavir.7NG223200, Pavir.7NG223300, Pavir.7NG227400, Pavir.7NG232500, Pavir.7NG243900, Pavir.7NG245200, Pavir.7NG253600, Pavir.7NG255300, Pavir.7NG257500, Pavir.7NG257700, Pavir.7NG262700, Pavir.7NG264300, Pavir.7NG267900, Pavir.7NG283200, Pavir.7NG283500, Pavir.7NG288600, Pavir.7NG297800, Pavir.7NG305900, Pavir.7NG308600, Pavir.7NG311200, Pavir.7NG313900, Pavir.7NG315400, Pavir.7NG324800, Pavir.7NG326300, Pavir.7NG329400,
Pavir.7NG329500, Pavir.7NG336700, Pavir.7NG347400, Pavir.7NG366700, Pavir.7NG378100, Pavir.7NG380500, Pavir.7NG383100, Pavir.7NG393500, Pavir.7NG393700, Pavir.7NG393800, Pavir.7NG401000, Pavir.7NG401600, Pavir.7NG403300, Pavir.7NG406700, Pavir.7NG407300, Pavir.7NG409600, Pavir.7NG410900, Pavir.7NG412600, Pavir.7NG413500, Pavir.7NG414800, Pavir.7NG414900, Pavir.7NG415500, Pavir.7NG425600, Pavir.7NG427600, Pavir.7NG431800,
Pavir.7NG433600, Pavir.7NG436500, Pavir.7NG436800, Pavir.7NG436900, Pavir.7NG446300, Pavir.7NG446600, Pavir.7NG448400, Pavir.8KG016900, Pavir.8KG017200, Pavir.8KG033700, Pavir.8KG033900, Pavir.8KG035700, Pavir.8KG036600, Pavir.8KG044800, Pavir.8KG045700, Pavir.8KG049200, Pavir.8KG049500, Pavir.8KG049800, Pavir.8KG053800, Pavir.8KG056600, Pavir.8KG060400, Pavir.8KG070300, Pavir.8KG073900, Pavir.8KG075900, Pavir.8KG079600,
Pavir.8KG081900, Pavir.8KG089300, Pavir.8KG090000, Pavir.8KG091000, Pavir.8KG091600, Pavir.8KG092900, Pavir.8KG094400, Pavir.8KG095000, Pavir.8KG097100, Pavir.8KG100400, Pavir.8KG105100, Pavir.8KG117700, Pavir.8KG123300, Pavir.8KG127200, Pavir.8KG128200, Pavir.8KG140200, Pavir.8KG156500, Pavir.8KG157900, Pavir.8KG161900, Pavir.8KG167200, Pavir.8KG168200, Pavir.8KG169100, Pavir.8KG171500, Pavir.8KG175300, Pavir.8KG182600,
Pavir.8KG186200, Pavir.8KG187700, Pavir.8KG196500, Pavir.8KG210600, Pavir.8KG216100, Pavir.8KG217900, Pavir.8KG218900, Pavir.8KG236100, Pavir.8KG242100, Pavir.8KG246200, Pavir.8KG246800, Pavir.8KG247100, Pavir.8KG248700, Pavir.8KG253400, Pavir.8KG253900, Pavir.8KG259300, Pavir.8KG260000, Pavir.8KG262000, Pavir.8KG276200, Pavir.8KG276600, Pavir.8KG281400, Pavir.8KG294700, Pavir.8KG295900, Pavir.8KG299600, Pavir.8KG304300,
Pavir.8KG306300, Pavir.8KG307300, Pavir.8KG327400, Pavir.8KG335900, Pavir.8KG338800, Pavir.8KG341100, Pavir.8KG345400, Pavir.8KG351700, Pavir.8KG355800, Pavir.8KG363500, Pavir.8KG365700, Pavir.8KG365900, Pavir.8KG367200, Pavir.8KG373200, Pavir.8KG375100, Pavir.8KG382800, Pavir.8KG383900, Pavir.8KG385500, Pavir.8KG396100, Pavir.8KG398800, Pavir.8NG006100, Pavir.8NG006200, Pavir.8NG010100, Pavir.8NG017600, Pavir.8NG017800,
Pavir.8NG020700, Pavir.8NG025000, Pavir.8NG046700, Pavir.8NG054800, Pavir.8NG059800, Pavir.8NG060600, Pavir.8NG074200, Pavir.8NG074900, Pavir.8NG082600, Pavir.8NG086300, Pavir.8NG089400, Pavir.8NG094200, Pavir.8NG101400, Pavir.8NG104600, Pavir.8NG112900, Pavir.8NG114400, Pavir.8NG121200, Pavir.8NG122900, Pavir.8NG126200, Pavir.8NG126700, Pavir.8NG133300, Pavir.8NG139200, Pavir.8NG148500, Pavir.8NG159300, Pavir.8NG161200,
Pavir.8NG162900, Pavir.8NG168900, Pavir.8NG172400, Pavir.8NG172600, Pavir.8NG172800, Pavir.8NG176100, Pavir.8NG183100, Pavir.8NG184200, Pavir.8NG185500, Pavir.8NG193600, Pavir.8NG197600, Pavir.8NG197700, Pavir.8NG198500, Pavir.8NG200700, Pavir.8NG202000, Pavir.8NG203800, Pavir.8NG208400, Pavir.8NG212600, Pavir.8NG227000, Pavir.8NG228900, Pavir.8NG230800, Pavir.8NG231100, Pavir.8NG231200, Pavir.8NG235200, Pavir.8NG240100,
Pavir.8NG240500, Pavir.8NG243000, Pavir.8NG244000, Pavir.8NG245200, Pavir.8NG253700, Pavir.8NG261400, Pavir.8NG263200, Pavir.8NG263600, Pavir.8NG266700, Pavir.8NG274400, Pavir.8NG277200, Pavir.8NG277700, Pavir.8NG289600, Pavir.8NG293100, Pavir.8NG295800, Pavir.8NG296700, Pavir.8NG300100, Pavir.8NG303700, Pavir.8NG316300, Pavir.8NG319100, Pavir.8NG319700, Pavir.8NG320600, Pavir.8NG321200, Pavir.8NG324000, Pavir.8NG325700,
Pavir.8NG333200, Pavir.8NG333500, Pavir.8NG333600, Pavir.8NG337200, Pavir.8NG338300, Pavir.8NG339100, Pavir.8NG343400, Pavir.8NG343900, Pavir.8NG352100, Pavir.9KG000900, Pavir.9KG004300, Pavir.9KG018400, Pavir.9KG024400, Pavir.9KG024600, Pavir.9KG024900, Pavir.9KG031900, Pavir.9KG035200, Pavir.9KG037900, Pavir.9KG040400, Pavir.9KG049300, Pavir.9KG050800, Pavir.9KG050900, Pavir.9KG061900, Pavir.9KG062700, Pavir.9KG066500,
Pavir.9KG083100, Pavir.9KG083200, Pavir.9KG091500, Pavir.9KG096000, Pavir.9KG100800, Pavir.9KG105000, Pavir.9KG110100, Pavir.9KG111700, Pavir.9KG114600, Pavir.9KG126700, Pavir.9KG128600, Pavir.9KG131200, Pavir.9KG135900, Pavir.9KG138300, Pavir.9KG147100, Pavir.9KG155400, Pavir.9KG167600, Pavir.9KG175700, Pavir.9KG184500, Pavir.9KG186500, Pavir.9KG189100, Pavir.9KG190800, Pavir.9KG191000, Pavir.9KG192900, Pavir.9KG193300,
Pavir.9KG199600, Pavir.9KG200300, Pavir.9KG205700, Pavir.9KG208900, Pavir.9KG220900, Pavir.9KG239900, Pavir.9KG245100, Pavir.9KG248100, Pavir.9KG250200, Pavir.9KG251900, Pavir.9KG253900, Pavir.9KG254000, Pavir.9KG257600, Pavir.9KG265500, Pavir.9KG267200, Pavir.9KG269400, Pavir.9KG272900, Pavir.9KG283200, Pavir.9KG288100, Pavir.9KG295800, Pavir.9KG317400, Pavir.9KG317600, Pavir.9KG326100, Pavir.9KG347000, Pavir.9KG357300,
Pavir.9KG358500, Pavir.9KG360100, Pavir.9KG361400, Pavir.9KG362100, Pavir.9KG368100, Pavir.9KG379400, Pavir.9KG383600, Pavir.9KG385900, Pavir.9KG389000, Pavir.9KG389700, Pavir.9KG396900, Pavir.9KG403000, Pavir.9KG404600, Pavir.9KG404700, Pavir.9KG405600, Pavir.9KG409700, Pavir.9KG410900, Pavir.9KG412900, Pavir.9KG413900, Pavir.9KG417300, Pavir.9KG418300, Pavir.9KG419600, Pavir.9KG433700, Pavir.9KG439200, Pavir.9KG443500,
Pavir.9KG446900, Pavir.9KG450500, Pavir.9KG451800, Pavir.9KG452800, Pavir.9KG458600, Pavir.9KG460600, Pavir.9KG461600, Pavir.9KG480500, Pavir.9KG490100, Pavir.9KG490600, Pavir.9KG495300, Pavir.9KG501300, Pavir.9KG508300, Pavir.9KG514500, Pavir.9KG519000, Pavir.9KG522500, Pavir.9KG528700, Pavir.9KG534400, Pavir.9KG542600, Pavir.9KG559000, Pavir.9KG559600, Pavir.9KG561100, Pavir.9KG576000, Pavir.9KG581300, Pavir.9KG582900,
Pavir.9KG596800, Pavir.9KG598300, Pavir.9KG598800, Pavir.9KG602300, Pavir.9KG605200, Pavir.9KG605300, Pavir.9KG608300, Pavir.9KG608700, Pavir.9KG609800, Pavir.9KG614300, Pavir.9KG615100, Pavir.9KG616000, Pavir.9KG620700, Pavir.9KG626300, Pavir.9KG626900, Pavir.9KG639300, Pavir.9KG645200, Pavir.9KG646500, Pavir.9NG003900, Pavir.9NG005900, Pavir.9NG019500, Pavir.9NG019900, Pavir.9NG023200, Pavir.9NG023600, Pavir.9NG025700,
Pavir.9NG028600, Pavir.9NG029900, Pavir.9NG032300, Pavir.9NG033400, Pavir.9NG035000, Pavir.9NG052800, Pavir.9NG053400, Pavir.9NG054600, Pavir.9NG061300, Pavir.9NG066400, Pavir.9NG067500, Pavir.9NG069100, Pavir.9NG069500, Pavir.9NG071000, Pavir.9NG071900, Pavir.9NG078300, Pavir.9NG084700, Pavir.9NG089000, Pavir.9NG090500, Pavir.9NG094800, Pavir.9NG096500, Pavir.9NG101800, Pavir.9NG102800, Pavir.9NG104300, Pavir.9NG113600,
Pavir.9NG117300, Pavir.9NG119100, Pavir.9NG127100, Pavir.9NG131200, Pavir.9NG142800, Pavir.9NG145100, Pavir.9NG150500, Pavir.9NG151700, Pavir.9NG152400, Pavir.9NG152600, Pavir.9NG154100, Pavir.9NG158500, Pavir.9NG159200, Pavir.9NG163600, Pavir.9NG174700, Pavir.9NG177600, Pavir.9NG179600, Pavir.9NG185200, Pavir.9NG185500, Pavir.9NG188800, Pavir.9NG191100, Pavir.9NG196000, Pavir.9NG196900, Pavir.9NG200800, Pavir.9NG204400,
Pavir.9NG208300, Pavir.9NG211300, Pavir.9NG218200, Pavir.9NG227700, Pavir.9NG229000, Pavir.9NG229800, Pavir.9NG235500, Pavir.9NG238600, Pavir.9NG246800, Pavir.9NG250000, Pavir.9NG252900, Pavir.9NG260600, Pavir.9NG262100, Pavir.9NG262300, Pavir.9NG262600, Pavir.9NG268200, Pavir.9NG273200, Pavir.9NG280000, Pavir.9NG283800, Pavir.9NG288000, Pavir.9NG290900, Pavir.9NG293600, Pavir.9NG297100, Pavir.9NG299700, Pavir.9NG301100,
Pavir.9NG305400, Pavir.9NG308400, Pavir.9NG313400, Pavir.9NG316300, Pavir.9NG320900, Pavir.9NG329800, Pavir.9NG332000, Pavir.9NG341500, Pavir.9NG344400, Pavir.9NG350100, Pavir.9NG353200, Pavir.9NG355300, Pavir.9NG357000, Pavir.9NG362000, Pavir.9NG363700, Pavir.9NG366100, Pavir.9NG370300, Pavir.9NG370600, Pavir.9NG370700, Pavir.9NG371500, Pavir.9NG371600, Pavir.9NG375300, Pavir.9NG389700, Pavir.9NG398500, Pavir.9NG400500,
Pavir.9NG405300, Pavir.9NG413900, Pavir.9NG421800, Pavir.9NG430200, Pavir.9NG434800, Pavir.9NG442400, Pavir.9NG448300, Pavir.9NG450900, Pavir.9NG451100, Pavir.9NG452100, Pavir.9NG452200, Pavir.9NG460200, Pavir.9NG464100, Pavir.9NG471200, Pavir.9NG473500, Pavir.9NG474700, Pavir.9NG477500, Pavir.9NG481400, Pavir.9NG484900, Pavir.9NG490300, Pavir.9NG496400, Pavir.9NG497000, Pavir.9NG503300, Pavir.9NG504400, Pavir.9NG504800,
Pavir.9NG509500, Pavir.9NG511600, Pavir.9NG512000, Pavir.9NG517000, Pavir.9NG520100, Pavir.9NG520200, Pavir.9NG522800, Pavir.9NG529700, Pavir.9NG530700, Pavir.9NG531800, Pavir.9NG543300, Pavir.9NG544000, Pavir.9NG551100, Pavir.9NG566700, Pavir.9NG574400, Pavir.9NG577800, Pavir.9NG579700, Pavir.9NG583400, Pavir.9NG596200, Pavir.9NG600000, Pavir.9NG600500, Pavir.9NG608100, Pavir.9NG611500, Pavir.9NG612100, Pavir.9NG613100,
Pavir.9NG616800, Pavir.9NG616900, Pavir.9NG621100, Pavir.9NG622800, Pavir.9NG629300, Pavir.9NG629400, Pavir.9NG630700, Pavir.9NG631000, Pavir.9NG636500, Pavir.9NG640000, Pavir.9NG645100, Pavir.9NG645600, Pavir.9NG656200, Pavir.9NG658900, Pavir.9NG664700, Pavir.9NG672000, Pavir.9NG673200, Pavir.9NG673300, Pavir.9NG674200, Pavir.9NG674300, Pavir.9NG677500, Pavir.9NG678700, Pavir.9NG679000, Pavir.9NG694500, Pavir.9NG700700,
Pavir.9NG704300, Pavir.9NG707800, Pavir.9NG713700, Pavir.9NG721700, Pavir.9NG722100, Pavir.9NG725600, Pavir.9NG731900, Pavir.9NG734200, Pavir.9NG740400, Pavir.9NG740500, Pavir.9NG742200, Pavir.9NG749200, Pavir.9NG756500, Pavir.9NG763400, Pavir.9NG764400, Pavir.9NG764900, Pavir.9NG766200, Pavir.9NG767200, Pavir.9NG768200, Pavir.9NG779700, Pavir.9NG785100, Pavir.9NG790100, Pavir.9NG801800, Pavir.9NG804600, Pavir.9NG804700,
Pavir.9NG804800, Pavir.9NG806600, Pavir.9NG814200, Pavir.9NG815700, Pavir.9NG826000, Pavir.9NG833300, Pavir.9NG833600, Pavir.9NG833700, Pavir.9NG839300, Pavir.9NG839900, Pavir.9NG849800, Pavir.9NG853700, Pavir.9NG854300, Pavir.9NG855200, Pavir.J000300, Pavir.J005500, Pavir.J010600, Pavir.J023000, Pavir.J026100, Pavir.J026700, Pavir.J034200, Pavir.J037000, Pavir.J038200, Pavir.J039500, Pavir.J039600,
Pavir.J045300, Pavir.J084400, Pavir.J092500, Pavir.J094400, Pavir.J109300, Pavir.J114400, Pavir.J115100, Pavir.J116800, Pavir.J121100, Pavir.J123200, Pavir.J126100, Pavir.J143100, Pavir.J155500, Pavir.J157300, Pavir.J159900, Pavir.J169400, Pavir.J171300, Pavir.J176300, Pavir.J176900, Pavir.J182400, Pavir.J182700, Pavir.J204000, Pavir.J207500, Pavir.J208000, Pavir.J211600,
Pavir.J213200, Pavir.J229900, Pavir.J233000, Pavir.J236300, Pavir.J247300, Pavir.J248900, Pavir.J256200, Pavir.J262300, Pavir.J274400, Pavir.J280100, Pavir.J286400, Pavir.J305300, Pavir.J307300, Pavir.J310700, Pavir.J312800, Pavir.J335300, Pavir.J337500, Pavir.J339000, Pavir.J340700, Pavir.J341200, Pavir.J342600, Pavir.J348400, Pavir.J348500, Pavir.J372200, Pavir.J372400,
Pavir.J376900, Pavir.J377400, Pavir.J379000, Pavir.J382200, Pavir.J392900, Pavir.J393100, Pavir.J407400, Pavir.J409600, Pavir.J409900, Pavir.J420600, Pavir.J423100, Pavir.J431100, Pavir.J434900, Pavir.J439000, Pavir.J457400, Pavir.J457500, Pavir.J457600, Pavir.J458400, Pavir.J461900, Pavir.J462800, Pavir.J466200, Pavir.J466300, Pavir.J470700, Pavir.J472500, Pavir.J475100,
Pavir.J485800, Pavir.J489500, Pavir.J489700, Pavir.J499600, Pavir.J500800, Pavir.J505100, Pavir.J516300, Pavir.J517100, Pavir.J520300, Pavir.J526300, Pavir.J535300, Pavir.J538000, Pavir.J545100, Pavir.J553400, Pavir.J555700, Pavir.J557200, Pavir.J557800, Pavir.J561000, Pavir.J564200, Pavir.J564400, Pavir.J567300, Pavir.J572900, Pavir.J576200, Pavir.J576500, Pavir.J577700,
Pavir.J578200, Pavir.J580200, Pavir.J581400, Pavir.J581900, Pavir.J590700, Pavir.J591300, Pavir.J596800, Pavir.J606100, Pavir.J611200, Pavir.J612800, Pavir.J620900, Pavir.J621700, Pavir.J634900, Pavir.J635400, Pavir.J637400, Pavir.J642400, Pavir.J642800, Pavir.J664300, Pavir.J664400, Pavir.J670300, Pavir.J674000, Pavir.J677100, Pavir.J679300, Pavir.J683100, Pavir.J689000,
Pavir.J692300, Pavir.J700200, Pavir.J703900, Pavir.J706800, Pavir.J721700, Pavir.J725300, Pavir.J733600, Pavir.J743100, Pavir.J756200, Pavir.J761800, Pavir.J764300, Pavir.J766600, Pavir.J769300, Pavir.J776200, Pavir.J778600, Pavir.J782300, Pavir.J785100, Pavir.J787800
